Path2Models BMID000000142021: Ether lipid metabolism
Organism: Pyrobaculum oguniense (strain DSM 13380 / JCM 10595 / TE7)
1 reaction and 1 gene.
The model assigns no subsystems; reactions are grouped by the KEGG pathway of their KEGG reaction, so a group may be only a fragment of its pathway. Arrows are two-way because the pipeline did not curate directions.

- 1-acylglycerone 3-phosphate + fatty alcohol <-> Long-chain acid anion + O-alkylglycerone phosphate in the intracellular. 1-Acyl-glycerone-3-phosphate:long-chain-alcohol O-3-phospho-2-oxopropanyltransferase (EC 2.5.1.26), encoded by Pogu_2011.